Organism: Acetobacterium woodii DSM 1030, genome GCF_000247605.1 (Clostridia); 21 of 26 orthologous groups of one pathway present.

- AlaS, Alanyl-tRNA synthetase (COG0013; EC 6.1.1.7): AWO_RS04990 (WP_014355373.1, 879 aa)
  tRNA(Ala) + L-alanine + ATP = L-alanyl-tRNA(Ala) + AMP + diphosphate
- ArgS, Arginyl-tRNA synthetase (COG0018; EC 6.1.1.19): AWO_RS01885 (WP_014354769.1, 558 aa)
  tRNA(Arg) + L-arginine + ATP = L-arginyl-tRNA(Arg) + AMP + diphosphate
- AspS, Aspartyl-tRNA synthetase (COG0173; EC 6.1.1.12): AWO_RS11215 (WP_041668766.1, 589 aa)
  tRNA(Asp) + L-aspartate + ATP = L-aspartyl-tRNA(Asp) + AMP + diphosphate
- CysS, Cysteinyl-tRNA synthetase (COG0215; EC 6.1.1.16): AWO_RS15235 (WP_014357299.1, 465 aa)
  tRNA(Cys) + L-cysteine + ATP = L-cysteinyl-tRNA(Cys) + AMP + diphosphate
- GatA, Asp-tRNAAsn/Glu-tRNAGln amidotransferase A subunit or related amidase (COG0154; EC 6.3.5.7): AWO_RS01550 (WP_014354711.1, 490 aa)
  L-glutamyl-tRNA(Gln) + L-glutamine + ATP + H2O = L-glutaminyl-tRNA(Gln) + L-glutamate + ADP + phosphate + H(+)
- GatB, Asp-tRNAAsn/Glu-tRNAGln amidotransferase B subunit (COG0064): AWO_RS01555 (WP_014354712.1, 478 aa)
- GatC, Asp-tRNAAsn/Glu-tRNAGln amidotransferase C subunit (COG0721): AWO_RS01545 (WP_014354710.1, 95 aa)
- GRS1, Glycyl-tRNA synthetase (COG0423; EC 6.1.1.14): AWO_RS12975 (WP_014356879.1, 464 aa)
  tRNA(Gly) + glycine + ATP = glycyl-tRNA(Gly) + AMP + diphosphate
- HisS, Histidyl-tRNA synthetase (COG0124; EC 6.1.1.21): AWO_RS14770 (WP_014357220.1, 411 aa)
  tRNA(His) + L-histidine + ATP = L-histidyl-tRNA(His) + AMP + diphosphate + H(+)
- IleS, Isoleucyl-tRNA synthetase (COG0060; EC 6.1.1.5): AWO_RS04325 (WP_014355248.1, 1032 aa)
  tRNA(Ile) + L-isoleucine + ATP = L-isoleucyl-tRNA(Ile) + AMP + diphosphate
- LeuS, Leucyl-tRNA synthetase (COG0495; EC 6.1.1.4): AWO_RS08625 (WP_014356064.1, 803 aa)
  tRNA(Leu) + L-leucine + ATP = L-leucyl-tRNA(Leu) + AMP + diphosphate
- LysU, Lysyl-tRNA synthetase (class II) (COG1190; EC 6.1.1.6): AWO_RS04760 (WP_014355333.1, 488 aa)
  tRNA(Lys) + L-lysine + ATP = L-lysyl-tRNA(Lys) + AMP + diphosphate
- MetG, Methionyl-tRNA synthetase (COG0143; EC 6.1.1.10): AWO_RS18130 (WP_014357843.1, 648 aa)
  tRNA(Met) + L-methionine + ATP = L-methionyl-tRNA(Met) + AMP + diphosphate
- PheS, Phenylalanyl-tRNA synthetase alpha subunit (COG0016; EC 6.1.1.20): AWO_RS10240 (WP_014356364.1, 340 aa)
  tRNA(Phe) + L-phenylalanine + ATP = L-phenylalanyl-tRNA(Phe) + AMP + diphosphate + H(+)
- PheT, Phenylalanyl-tRNA synthetase beta subunit (COG0072; EC 6.1.1.20): AWO_RS10235 (WP_041668683.1, 792 aa)
  tRNA(Phe) + L-phenylalanine + ATP = L-phenylalanyl-tRNA(Phe) + AMP + diphosphate + H(+)
- ProS, Prolyl-tRNA synthetase (COG0442; EC 6.1.1.15): AWO_RS05540 (WP_014355477.1, 483 aa)
  tRNA(Pro) + L-proline + ATP = L-prolyl-tRNA(Pro) + AMP + diphosphate
- SerS, Seryl-tRNA synthetase (COG0172; EC 6.1.1.11): AWO_RS04750 (WP_014355331.1, 423 aa)
  (1) tRNA(Ser) + L-serine + ATP = L-seryl-tRNA(Ser) + AMP + diphosphate + H(+). (2) tRNA(Sec) + L-serine + ATP = L-seryl-tRNA(Sec) + AMP + diphosphate + H(+)
- TrpS, Tryptophanyl-tRNA synthetase (COG0180; EC 6.1.1.2): AWO_RS13180 (WP_014356918.1, 336 aa)
  tRNA(Trp) + L-tryptophan + ATP = L-tryptophyl-tRNA(Trp) + AMP + diphosphate + H(+)
- TyrS, Tyrosyl-tRNA synthetase (COG0162; EC 6.1.1.1): AWO_RS14775 (WP_014357221.1, 408 aa)
  tRNA(Tyr) + L-tyrosine + ATP = L-tyrosyl-tRNA(Tyr) + AMP + diphosphate + H(+)
- ThrS, Threonyl-tRNA synthetase (COG0441; EC 6.1.1.3): AWO_RS10290 (WP_014356372.1, 638 aa)
  tRNA(Thr) + L-threonine + ATP = L-threonyl-tRNA(Thr) + AMP + diphosphate + H(+)
- ValS, Valyl-tRNA synthetase (COG0525; EC 6.1.1.9): AWO_RS10155 (WP_014356347.1, 882 aa)
  tRNA(Val) + L-valine + ATP = L-valyl-tRNA(Val) + AMP + diphosphate
Not found in this genome: AsnS (COG0017), GlyS (COG0751), GlyQ (COG0752), LysS (COG1384), SepRS (COG2024)

Pathway or system: Aminoacyl-tRNA synthetases.
